Organism: Streptomyces collinus Tu 365. Proteins placed by automatic annotation (unreviewed entries).

Sub-pathway: L-ectoine from L-aspartate 4-semialdehyde
Step 1 of 3: diaminobutyrate--2-oxoglutarate transaminase (EC 2.6.1.76). Genes: B446_09705 (S5V0P8)
  L-2,4-diaminobutanoate + 2-oxoglutarate = L-aspartate 4-semialdehyde + L-glutamate [RHEA:11160]
Step 2 of 3: diaminobutyrate acetyltransferase (EC 2.3.1.178). Genes: ectA (B446_09700, S5UNY6)
  L-2,4-diaminobutanoate + acetyl-CoA = (2S)-4-acetamido-2-aminobutanoate + CoA + H(+) [RHEA:16901]
Step 3 of 3: ectoine synthase (EC 4.2.1.108). Genes: ectC (B446_09710, S5VJY1)
  (2S)-4-acetamido-2-aminobutanoate = L-ectoine + H2O [RHEA:17281]

Pathway: ectoine biosynthesis (amine and polyamine biosynthesis) in Streptomyces collinus Tu 365.
